Sulfur metabolism - Mycolicibacterium boenickei
KEGG pathway mbok00920
Organism: Mycolicibacterium boenickei (Prokaryotes > Bacteria > Actinomycetota > Mycolicibacterium)
The steps and any description are KEGG's general ones. This genome's genes are matched to them by orthology.
Class: Metabolism > Energy metabolism

Assimilatory sulfate reduction, sulfate => H2S (module M00176, complete in this genome)
1) Sulfate <=> Adenylyl sulfate. ATP + Sulfate <=> Diphosphate + Adenylyl sulfate (R00529, EC 2.7.7.4). Catalysed by bifunctional enzyme CysN/CysC: MBOE_17590, cysNC (MBOE_29830); sulfate adenylyltransferase subunit 2: MBOE_17600, cysD (MBOE_29820).
2) Adenylyl sulfate => 3'-Phosphoadenylyl sulfate. ATP + Adenylyl sulfate <=> ADP + 3'-Phosphoadenylyl sulfate (R00509, EC 2.7.1.25). Catalysed by bifunctional enzyme CysN/CysC: MBOE_17590, cysNC.
3) 3'-Phosphoadenylyl sulfate => Sulfite. Thioredoxin + 3'-Phosphoadenylyl sulfate <=> Thioredoxin disulfide + Sulfite + Adenosine 3',5'-bisphosphate (R02021, EC 1.8.4.8). Catalysed by phosphoadenosine phosphosulfate reductase: cysH (MBOE_34540).
4) Sulfite <=> Hydrogen sulfide. Hydrogen sulfide + 3 NADP+ + 3 H2O <=> Sulfite + 3 NADPH + 3 H+ (R00858, EC 1.8.1.2). Catalysed by sulfite reductase (NADPH) flavoprotein alpha-component: MBOE_37240, MBOE_51090. Alternatively: Hydrogen sulfide + 6 Oxidized ferredoxin + 3 H2O <=> Sulfite + 6 Reduced ferredoxin + 6 H+ (R00859, EC 1.8.7.1). Catalysed by sulfite reductase (ferredoxin): MBOE_34550.

Further reactions
- 3'-Phosphoadenylyl sulfate => Adenylyl sulfate. 3'-Phosphoadenylyl sulfate + H2O <=> Adenylyl sulfate + Orthophosphate (R00508, EC 3.1.3.7). Catalysed by 3'(2'), 5'-bisphosphate nucleotidase: MBOE_29840, MBOE_37700; bifunctional oligoribonuclease and PAP phosphatase NrnA: MBOE_49460.
- O-Succinyl-L-homoserine + Hydrogen sulfide => Succinate + L-Homocysteine. O-Succinyl-L-homoserine + Hydrogen sulfide <=> L-Homocysteine + Succinate (R01288, EC 2.5.1.48, 2.5.1.-). Catalysed by cystathionine gamma-synthase: MBOE_26870; O-succinylhomoserine sulfhydrylase: metZ (MBOE_19140).
- Hydrogen sulfide => Polysulfide. n Hydrogen sulfide + n Quinone <=> Polysulfide + n Hydroquinone (R10152, EC 1.8.5.4). Catalysed by sulfide:quinone oxidoreductase: MBOE_34510.
- Methanethiol => Dimethyl sulfide. S-Adenosyl-L-methionine + Methanethiol <=> S-Adenosyl-L-homocysteine + Dimethyl sulfide (R11546, EC 2.1.1.334). Catalysed by methanethiol S-methyltransferase: MBOE_02200.
- Thiosulfate => Sulfite. Thiosulfate + Cyanide ion <=> Sulfite + Thiocyanate (R01931, EC 2.8.1.1). Catalysed by thiosulfate/3-mercaptopyruvate sulfurtransferase: MBOE_21480, MBOE_43870, sseA (MBOE_56250).
- L-Homoserine => O-Succinyl-L-homoserine. Succinyl-CoA + L-Homoserine <=> CoA + O-Succinyl-L-homoserine (R01777, EC 2.3.1.46). Catalysed by homoserine O-acetyltransferase/O-succinyltransferase: metX (MBOE_57520).
- Alkanesulfonate => Sulfite. Alkanesulfonate + Reduced FMN + Oxygen <=> Aldehyde + FMN + Sulfite + H2O (R07210, EC 1.14.14.5). Catalysed by FMN reductase: MBOE_31290; alkanesulfonate monooxygenase: MBOE_49240.
- Dimethyl sulfone => Methanesulfonic acid. Dimethyl sulfone + 2 Reduced FMN + 2 Oxygen <=> Methanesulfonic acid + Formaldehyde + 2 FMN + 2 H2O (R10203, EC 1.14.14.35). Catalysed by dimethylsulfone monooxygenase: MBOE_24320.
- Methanesulfonic acid => Sulfite. Methanesulfonic acid + Reduced FMN + Oxygen <=> FMN + Sulfite + H2O + Formaldehyde (R10206, EC 1.14.14.34, 1.14.14.5). Catalysed by FMN reductase: MBOE_31290; alkanesulfonate monooxygenase: MBOE_49240.

Other genes on the map
- MBOE_34440: sulfate ABC transporter substrate-binding protein [K23163]
- cysT (MBOE_34450): sulfate ABC transporter permease subunit CysT [K02046]
- cysW (MBOE_34460): sulfate ABC transporter permease subunit CysW [K02047]
- cysA (MBOE_34470): sulfate/thiosulfate import ATP-binding protein CysA [K02045; EC 7.3.2.3]
- MBOE_13320: glycine/betaine ABC transporter substrate-binding protein [K15551]
- MBOE_13310: ABC transporter permease [K15552]
- MBOE_13330: ABC transporter [K10831; EC 7.6.2.7]
- MBOE_00790: ABC transporter substrate-binding protein [K15553]
- MBOE_24210: nitrate ABC transporter substrate-binding protein [K15553]
- MBOE_30000: sulfonate ABC transporter periplasmic sulfonate-binding protein SsuA [K15553]
- MBOE_41690: sulfonate ABC transporter periplasmic sulfonate-binding protein SsuA [K15553]
- MBOE_46100: putative nitrate ABC transporter, periplasmic protein [K15553]
- MBOE_00780: putative nitrate ABC transporter, permease protein [K15554]
- MBOE_18280: binding-protein-dependent transport system inner membrane protein [K15554]
- MBOE_24200: ABC transporter permease [K15554]
- MBOE_30010: sulfonate ABC transporter permease [K15554]
- MBOE_41670: ABC transporter permease [K15554]
- MBOE_46090: putative nitrate ABC transporter, permease protein [K15554]
- MBOE_00770: ABC transporter ATP-binding protein [K15555; EC 7.6.2.14]
- ssuB_1 (MBOE_24190): aliphatic sulfonates import ATP-binding protein SsuB [K15555; EC 7.6.2.14]
- ssuB_2 (MBOE_30020): aliphatic sulfonate ABC transporter ATP-binding protein [K15555; EC 7.6.2.14]
- ssuB_4 (MBOE_41680): aliphatic sulfonates import ATP-binding protein SsuB [K15555; EC 7.6.2.14]
- MBOE_46080: putative nitrate ABC transporter, ATP-binding protein [K15555; EC 7.6.2.14]

Modules complete in this genome
- Assimilatory sulfate reduction, sulfate => H2S (M00176)
